Pathway: Sulfur relay system - Lichenihabitans sp. PAMC28606
KEGG pathway liz04122
Organism: Lichenihabitans sp. PAMC28606 (Prokaryotes > Bacteria > Alphaproteobacteria > Lichenihabitans)
Genes are placed on KEGG's reference pathway by orthology. The organism may not use every step.
Class: Genetic Information Processing > Folding, sorting and degradation

Ubiquitin and ubiquitin-like proteins (Ubls) are signalling messengers that control many cellular functions, such as cell proliferation, apoptosis, and DNA repair. It is suggested that Ub-protein modification evolved from prokaryotic sulfurtransfer systems. Molybdenum cofactor (Moco) and thiamin are sulfur-containing cofactors whose biosynthesis includes a key sulfur transfer step that uses unique sulfur carrier proteins, MoaD and ThiS. Ubiquitin, MoaD, and ThiS are all structurally related proteins whose C-termini are activated through adenylation by homologous E1-like enzymes. s2T biosynthesis may share similar chemistry with Moco and thiamin synthesis. In Saccharomyces cerevisiae, Urm1 and Uba4 function as part of a ubl protein conjugation system, though they have sequence homology to bacterial sulfur-transfer enzymes and the ability to function in sulfur transfer.

[Interactions and regulation (reference wiring, genes placed by orthology)]
LGH83_03380 [iscS] activates sseA.
LGH83_03380 [iscS] activates LGH83_03170 [tusA].
moaD binds moeB.
moaD activates LGH83_12875 [MOCS2B].
LGH83_03380 [iscS] activates moeB.

[Genes]
LGH83_03380: cysteine desulfurase [K04487; EC 2.8.1.7]
sseA (LGH83_03755): 3-mercaptopyruvate sulfurtransferase [K01011; EC 2.8.1.1, 2.8.1.2]
LGH83_03170: sulfurtransferase TusA family protein [K04085; EC 2.8.1.-]
mnmA (LGH83_13785): tRNA 2-thiouridine(34) synthase MnmA [K00566; EC 2.8.1.13]
LGH83_12875: molybdenum cofactor biosynthesis protein MoaE [K03635; EC 2.8.1.12]
moaA (LGH83_02000): GTP 3',8-cyclase MoaA [K03639; EC 4.1.99.22]
moaD (LGH83_12880): molybdopterin converting factor subunit 1 [K03636]
moeB (LGH83_13285): molybdopterin-synthase adenylyltransferase MoeB [K21029; EC 2.7.7.80]
moaC (LGH83_03830): cyclic pyranopterin monophosphate synthase MoaC [K03637; EC 4.6.1.17]
moaB (LGH83_06730): molybdenum cofactor biosynthesis protein B [K03638; EC 2.7.7.75]
thiS (LGH83_01755): sulfur carrier protein ThiS [K03154]
